Valine, leucine and isoleucine degradation - Corynebacterium hadale
KEGG pathway chad00280
Organism: Corynebacterium hadale (Prokaryotes > Bacteria > Actinomycetota > Corynebacterium)
Derived from the reference map by orthology, which does not show that the pathway is active here.
Class: Metabolism > Amino acid metabolism

[Reactions]
  L-Leucine <=> 4-Methyl-2-oxopentanoate. L-Leucine + 2-Oxoglutarate <=> 4-Methyl-2-oxopentanoate + L-Glutamate (R01090, EC 2.6.1.42). Catalysed by branched-chain amino acid aminotransferase: ilvE (CHAD_08375).
  Enzyme N6-(dihydrolipoyl)lysine => Enzyme N6-(lipoyl)lysine. Enzyme N6-(dihydrolipoyl)lysine + NAD+ <=> Enzyme N6-(lipoyl)lysine + NADH + H+ (R07618, EC 1.8.1.4). Catalysed by dihydrolipoyl dehydrogenase: lpd (CHAD_01095).
  (S)-3-Hydroxy-3-methylglutaryl-CoA => Acetoacetate. (S)-3-Hydroxy-3-methylglutaryl-CoA <=> Acetyl-CoA + Acetoacetate (R01360, EC 4.1.3.4). Catalysed by hydroxymethylglutaryl-CoA lyase: yngG (CHAD_12250).
  Propanoyl-CoA => (S)-Methylmalonyl-CoA. ATP + Propanoyl-CoA + HCO3- <=> ADP + Orthophosphate + (S)-Methylmalonyl-CoA (R01859, EC 6.4.1.3). Catalysed by acetyl-CoA/propionyl-CoA/long-chain acyl-CoA carboxylase, biotin carboxylase, biotin carboxyl carrier protein: accC1 (CHAD_02440), accC3 (CHAD_03980); propionyl-CoA/long-chain acyl-CoA carboxylase carboxyl transferase subunit: accD1 (CHAD_02670), accD2 (CHAD_02790); acyl-CoA carboxylase epsilon subunit: CHAD_02665.
  Acetyl-CoA <=> Acetoacetyl-CoA. 2 Acetyl-CoA <=> CoA + Acetoacetyl-CoA (R00238, EC 2.3.1.9). Catalysed by acetyl-CoA C-acetyltransferase: CHAD_11510.
  (S)-3-Hydroxyisobutyrate <=> (S)-Methylmalonate semialdehyde. (S)-3-Hydroxyisobutyrate + NAD+ <=> (S)-Methylmalonate semialdehyde + NADH + H+ (R05066, EC 1.1.1.31). Catalysed by 3-hydroxyisobutyrate dehydrogenase: glxR (CHAD_11615).
  Acetoacetate <=> Acetoacetyl-CoA. Succinyl-CoA + Acetoacetate <=> Succinate + Acetoacetyl-CoA (R00410, EC 2.8.3.5). Catalysed by 3-oxoacid CoA-transferase subunit A: scoA (CHAD_11500); 3-oxoacid CoA-transferase subunit B: scoB (CHAD_11495).
  L-Valine <=> 3-Methyl-2-oxobutanoic acid. L-Valine + 2-Oxoglutarate <=> 3-Methyl-2-oxobutanoic acid + L-Glutamate (R01214, EC 2.6.1.42). Catalysed by branched-chain amino acid aminotransferase: ilvE.
  L-Isoleucine <=> (S)-3-Methyl-2-oxopentanoic acid. L-Isoleucine + 2-Oxoglutarate <=> (S)-3-Methyl-2-oxopentanoic acid + L-Glutamate (R02199, EC 2.6.1.42). Catalysed by branched-chain amino acid aminotransferase: ilvE.
